# GOLGA7B
Organism: Mus musculus (translated from human by orthology)
Evidence: text mining, prediction, high-throughput screens or automatic expansion of pathway diagrams; not curated as such by hand
Identifier: Q9D428
Protein name: Golgin subfamily A member 7B

Text-mined or predicted regulation:
- Transcription factors without a cited paper, each regulates transcription of GOLGA7B: Ep300 [ENCODE-distal]; Ets1, Fos, Foxa1, Mitf, Stat1, Tfap2c [PAZAR, DoRothEA confidence D]